UMP biosynthesis via de novo pathway in Aureobasidium melanogenum CBS 110374

Class: Pyrimidine metabolism. Proteins placed by automatic annotation (unreviewed entries).

Sub-pathway: (S)-dihydroorotate from bicarbonate
Step 2 of 3: aspartate carbamoyltransferase (EC 2.1.3.2); carbamoyl-phosphate synthase (glutamine-hydrolyzing) (EC 6.3.5.5); carbamoyl-phosphate synthase (ammonia) (EC 6.3.4.16); glutaminase (EC 3.5.1.2). Genes: M437DRAFT_40568 (A0A074W6N9)
  carbamoyl phosphate + L-aspartate = N-carbamoyl-L-aspartate + phosphate + H(+) [RHEA:20013]
  hydrogencarbonate + L-glutamine + 2 ATP + H2O = carbamoyl phosphate + L-glutamate + 2 ADP + phosphate + 2 H(+) [RHEA:18633]
  hydrogencarbonate + NH4(+) + 2 ATP = carbamoyl phosphate + 2 ADP + phosphate + 2 H(+) [RHEA:18029]
  L-glutamine + H2O = L-glutamate + NH4(+) [RHEA:15889]

Sub-pathway: orotate from (S)-dihydroorotate (quinone route)
Step 1 of 1: dihydroorotate dehydrogenase (quinone) (EC 1.3.5.2). Genes: M437DRAFT_55492 (A0A074VQU4)
  (S)-dihydroorotate + a quinone = orotate + a quinol [RHEA:30187]

Sub-pathway: UMP from orotate
Step 1 of 2: orotate phosphoribosyltransferase (EC 2.4.2.10). Genes: M437DRAFT_75526 (A0A074VSY9)
  orotidine 5'-phosphate + diphosphate = orotate + 5-phospho-alpha-D-ribose 1-diphosphate [RHEA:10380]
Step 2 of 2: orotidine-5'-phosphate decarboxylase (EC 4.1.1.23). Genes: M437DRAFT_35957 (A0A074W356)
  orotidine 5'-phosphate + H(+) = UMP + CO2 [RHEA:11596]

Not placed at a step:
Member: dihydroorotate oxidase (fumarate) (EC 1.3.98.1). Genes: M437DRAFT_48287 (A0A074VYU9)
  (S)-dihydroorotate + fumarate = orotate + succinate [RHEA:30059]
Other members. Genes: M437DRAFT_82438 (A0A074VXC3)
